Organism: Pseudothermotoga thermarum DSM 5069. Proteins placed by automatic annotation (unreviewed entries).

Member: acyl phosphate:glycerol-3-phosphate acyltransferase (EC 2.3.1.275). Genes: plsY (Theth_0323, F7YVB5), plsY (Theth_0674, F7YXW2)
  an acyl phosphate + sn-glycerol 3-phosphate = a 1-acyl-sn-glycero-3-phosphate + phosphate [RHEA:34075]
Member: phosphate acyltransferase (EC 2.3.1.274). Genes: plsX (Theth_0032, F7YU44)
  a fatty acyl-[ACP] + phosphate = an acyl phosphate + holo-[ACP] [RHEA:42292]

Pathway: phospholipid metabolism (lipid metabolism) in Pseudothermotoga thermarum DSM 5069.
